MAP3K8
Organism: Homo sapiens
Evidence: text mining, prediction, high-throughput screens or automatic expansion of pathway diagrams; not curated as such by hand
Identifier: P41279
Protein name: Mitogen-activated protein kinase kinase kinase 8

Text-mined or predicted regulation:
IKBKB (Inhibitor of nuclear factor kappa-B kinase subunit beta) acts on MAP3K8 [Sparser; PMID 24647229, 25722974, 32019925]
PRKCB (Protein kinase C beta type) acts on MAP3K8 [NetworKIN; PMID 17570479]
RPS6KA3 (Ribosomal protein S6 kinase alpha-3) acts on MAP3K8 [NetworKIN; PMID 17570479]
FOSB+JUN complex induces transcription of MAP3K8 [ExTRI; PMID 19808956, 19939924]
FOSB+JUNB complex induces transcription of MAP3K8 [ExTRI; PMID 19808956, 19939924]
FOSB+JUND complex induces transcription of MAP3K8 [ExTRI; PMID 19808956, 19939924]
FOSL1+JUN complex induces transcription of MAP3K8 [ExTRI; PMID 19808956, 19939924]
FOSL1+JUNB complex induces transcription of MAP3K8 [ExTRI; PMID 19808956, 19939924]
FOSL1+JUND complex induces transcription of MAP3K8 [ExTRI; PMID 19808956, 19939924]
FOSL2+JUN complex induces transcription of MAP3K8 [ExTRI; PMID 19808956, 19939924]
FOSL2+JUNB complex induces transcription of MAP3K8 [ExTRI; PMID 19808956, 19939924]
FOSL2+JUND complex induces transcription of MAP3K8 [ExTRI; PMID 19808956, 19939924]
FOS+JUN complex induces transcription of MAP3K8 [ExTRI; PMID 19808956, 19939924]
FOS+JUNB complex induces transcription of MAP3K8 [ExTRI; PMID 19808956, 19939924]
FOS+JUND complex induces transcription of MAP3K8 [ExTRI; PMID 19808956, 19939924]
JUN complex induces transcription of MAP3K8 [ExTRI; PMID 19808956, 19939924]
JUNB complex induces transcription of MAP3K8 [ExTRI; PMID 19808956, 19939924]
JUNB+JUND complex induces transcription of MAP3K8 [ExTRI; PMID 19808956, 19939924]
JUND complex induces transcription of MAP3K8 [ExTRI; PMID 19808956, 19939924]
JUN+JUNB complex induces transcription of MAP3K8 [ExTRI; PMID 19808956, 19939924]
JUN+JUND complex induces transcription of MAP3K8 [ExTRI; PMID 19808956, 19939924]
NFKB1 complex induces transcription of MAP3K8 [ExTRI; PMID 18831712, 19808956]
NFKB1+NFKB2 complex induces transcription of MAP3K8 [ExTRI; PMID 18831712, 19808956]
NFKB1+REL complex induces transcription of MAP3K8 [ExTRI; PMID 18831712, 19808956]
NFKB1+RELA complex induces transcription of MAP3K8 [ExTRI; PMID 18831712, 19808956]
NFKB1+RELB complex induces transcription of MAP3K8 [ExTRI; PMID 18831712, 19808956]
NFKB2 complex induces transcription of MAP3K8 [ExTRI; PMID 18831712, 19808956]
NFKB2+REL complex induces transcription of MAP3K8 [ExTRI; PMID 18831712, 19808956]
NFKB2+RELA complex induces transcription of MAP3K8 [ExTRI; PMID 18831712, 19808956]
NFKB2+RELB complex induces transcription of MAP3K8 [ExTRI; PMID 18831712, 19808956]
REL complex induces transcription of MAP3K8 [ExTRI; PMID 18831712, 19808956]
RELA complex induces transcription of MAP3K8 [ExTRI; PMID 18831712, 19808956]
RELA+RELB complex induces transcription of MAP3K8 [ExTRI; PMID 18831712, 19808956]
RELB complex induces transcription of MAP3K8 [ExTRI; PMID 18831712, 19808956]
REL+RELA complex induces transcription of MAP3K8 [ExTRI; PMID 18831712, 19808956]
REL+RELB complex induces transcription of MAP3K8 [ExTRI; PMID 18831712, 19808956]
BCL11B (B-cell lymphoma/leukemia 11B) induces transcription of MAP3K8 [ExTRI; PMID 18831712]
ESR1 (Estrogen receptor) regulates transcription of MAP3K8 [HTRIdb, PAZAR, DoRothEA confidence D; PMID 18414489]
JUN (Transcription factor Jun) induces transcription of MAP3K8 [ExTRI; PMID 17553793]
NFKB1 (Nuclear factor NF-kappa-B p105 subunit) induces transcription of MAP3K8 [ENCODE-proximal, ExTRI, RegNetwork, TRED, DoRothEA confidence D; PMID 15169888]
RUNX1 (Runt-related transcription factor 1) regulates transcription of MAP3K8 [ARACNe-GTEx, PAZAR, DoRothEA confidence D; PMID 20019798]
TFAP2A (Transcription factor AP-2-alpha) induces transcription of MAP3K8 [ExTRI; PMID 9603908]
Transcription factors without a cited paper, each regulates transcription of MAP3K8: ARID2, BACH1, BATF, ETV4, KLF5, MEF2A, NRF1, RBPJ, RELA, SMAD5, STAT3, TBP, TERF1, TGIF2, ZHX2, ZNF766, ZNF83, ZZZ3 [ReMap, DoRothEA confidence D]; BCL11A [HOCOMOCO, ReMap, DoRothEA confidence C]; BCL6 [ARACNe-GTEx, ReMap, DoRothEA confidence C]; CEBPA, CTCF, E2F4, EGR1, ETS1, FOS, GATA2, GATA3, HNF4A, PRDM14, TAL1, TFAP2C [PAZAR, DoRothEA confidence D]; FOXA1 [HOCOMOCO, PAZAR, DoRothEA confidence C]; POU2F2 [HOCOMOCO, JASPAR, ReMap, DoRothEA confidence C]; SPI1 [ARACNe-GTEx, PAZAR, DoRothEA confidence D]; STAT1 [PAZAR, ReMap, DoRothEA confidence B]; ZNF263 [ENCODE-proximal, PAZAR, DoRothEA confidence D]
Phosphorylation at Thr290 by MAP3K8 [RLIMS-P; PMID 15466476]
Phosphorylation at Ser400 by IKBKB [Sparser; PMID 24647229, 25722974, 32019925]; NFKB1 [REACH; PMID 23557442]; RPS6KA3 [KEA; PMID 17570479]; AKT2 [Reactome]; AKT3 [Reactome]
Phosphorylation at Ser413 by PRKCB [KEA; PMID 17570479]; RPS6KA3 [KEA; PMID 17570479]